A KEGG organism pathway
Organism: Vibrio gazogenes (Prokaryotes > Bacteria > other Gammaproteobacteria > Vibrio)
Derived from the reference map by orthology, which does not show that the pathway is active here.

Reaction sequence 1 (genes listed for only part of it)
1. L-Glutamate => 4-Aminobutanoate. Reaction R00261. No gene is listed for this step.
2. 4-Aminobutanoate <=> Succinate semialdehyde. 4-Aminobutanoate + 2-Oxoglutarate <=> Succinate semialdehyde + L-Glutamate (R01648, EC 2.6.1.19). Catalysed by 4-aminobutyrate aminotransferase / (S)-3-amino-2-methylpropionate transaminase / 5-aminovalerate transaminase: BSQ33_11210.
3. Succinate semialdehyde => Succinate. Succinate semialdehyde + NAD+ + H2O <=> Succinate + NADH + H+ (R00713, EC 1.2.1.16). Catalysed by succinate-semialdehyde dehydrogenase / glutarate-semialdehyde dehydrogenase: gabD (BSQ33_11215). Alternatively: Succinate semialdehyde + NADP+ + H2O <=> Succinate + NADPH + H+ (R00714, EC 1.2.1.16, 1.2.1.79). Catalysed by succinate-semialdehyde dehydrogenase / glutarate-semialdehyde dehydrogenase: gabD.

Further reactions
  L-Glutamate <=> Ammonia + 2-Oxoglutarate. L-Glutamate + NAD+ + H2O <=> 2-Oxoglutarate + Ammonia + NADH + H+ (R00243, EC 1.4.1.2, 1.4.1.3). Catalysed by glutamate dehydrogenase (NAD(P)+): BSQ33_00405; glutamate dehydrogenase: BSQ33_00775.
  L-Glutamate <=> Ammonia + 2-Oxoglutarate. L-Glutamate + NADP+ + H2O <=> 2-Oxoglutarate + Ammonia + NADPH + H+ (R00248, EC 1.4.1.13, 1.4.1.3). Catalysed by glutamate dehydrogenase (NAD(P)+): BSQ33_00405; glutamate synthase (NADPH) large chain: BSQ33_05185, BSQ33_05195; glutamate synthase (NADPH) small chain: gltD (BSQ33_05190), BSQ33_05200.
  L-Glutamine + 2-Oxoglutarate => L-Glutamate. 2 L-Glutamate + NADP+ <=> L-Glutamine + 2-Oxoglutarate + NADPH + H+ (R00114, EC 1.4.1.13). Catalysed by glutamate synthase (NADPH) large chain: BSQ33_05185, BSQ33_05195; glutamate synthase (NADPH) small chain: gltD, BSQ33_05200.
  L-Glutamate => L-Glutamine. ATP + L-Glutamate + Ammonia <=> ADP + Orthophosphate + L-Glutamine (R00253, EC 6.3.1.2). Catalysed by glutamine synthetase: BSQ33_07685.
  L-Glutamine => Ammonia + L-Glutamate. L-Glutamine + H2O <=> L-Glutamate + Ammonia (R00256, EC 3.5.1.2, 6.3.5.5). Catalysed by glutaminase: BSQ33_06365; carbamoyl-phosphate synthase large subunit: BSQ33_05235; carbamoyl-phosphate synthase small subunit: BSQ33_05240.
  L-Glutamine => Carbamoyl phosphate. 2 ATP + L-Glutamine + HCO3- + H2O <=> 2 ADP + Orthophosphate + L-Glutamate + Carbamoyl phosphate (R00575, EC 6.3.5.5). Catalysed by carbamoyl-phosphate synthase large subunit: BSQ33_05235; carbamoyl-phosphate synthase small subunit: BSQ33_05240.
  L-Glutamine => D-Glucosamine 6-phosphate. L-Glutamine + D-Fructose 6-phosphate <=> L-Glutamate + D-Glucosamine 6-phosphate (R00768, EC 2.6.1.16). Catalysed by glutamine---fructose-6-phosphate transaminase (isomerizing): BSQ33_06115.
  L-Glutamine => 5-Phosphoribosylamine. 5-Phosphoribosylamine + Diphosphate + L-Glutamate <=> L-Glutamine + 5-Phospho-alpha-D-ribose 1-diphosphate + H2O (R01072, EC 2.4.2.14). Catalysed by amidophosphoribosyltransferase: BSQ33_13835.
  (S)-1-Pyrroline-5-carboxylate <=> L-Glutamate. (S)-1-Pyrroline-5-carboxylate + NAD+ + 2 H2O <=> L-Glutamate + NADH + H+ (R00707, EC 1.2.1.88). Catalysed by RHH-type transcriptional regulator, proline utilization regulon repressor / proline dehydrogenase / delta 1-pyrroline-5-carboxylate dehydrogenase: BSQ33_20310.
  (S)-1-Pyrroline-5-carboxylate <=> L-Glutamate. (S)-1-Pyrroline-5-carboxylate + NADP+ + 2 H2O <=> L-Glutamate + NADPH + H+ (R00708, EC 1.2.1.88). Catalysed by RHH-type transcriptional regulator, proline utilization regulon repressor / proline dehydrogenase / delta 1-pyrroline-5-carboxylate dehydrogenase: BSQ33_20310.
  L-Alanine <=> Pyruvate. L-Alanine + 2-Oxoglutarate <=> Pyruvate + L-Glutamate (R00258, EC 2.6.1.2). Catalysed by alanine-synthesizing transaminase: BSQ33_03400.
  Pyruvate => L-Alanine. L-Alanine + NAD+ + H2O <=> Pyruvate + Ammonia + NADH + H+ (R00396, EC 1.4.1.1). Catalysed by alanine dehydrogenase: BSQ33_13350.
  L-Alanine => Pyruvate. L-Alanine + Glyoxylate <=> Pyruvate + Glycine (R00369, EC 2.6.1.44). Catalysed by alanine-glyoxylate transaminase / serine-glyoxylate transaminase / serine-pyruvate transaminase: BSQ33_06800.
  L-Aspartate => Oxaloacetate. L-Aspartate + H2O + Oxygen <=> Oxaloacetate + Ammonia + Hydrogen peroxide (R00357, EC 1.4.3.16). Catalysed by L-aspartate oxidase: BSQ33_11300.
  L-Asparagine => L-Aspartate. L-Asparagine + H2O <=> L-Aspartate + Ammonia (R00485, EC 3.5.1.1). Catalysed by L-asparaginase: BSQ33_03625, BSQ33_20865, BSQ33_14540; L-asparaginase / beta-aspartyl-peptidase: BSQ33_03595, BSQ33_10550.
  L-Aspartate => Fumarate. L-Aspartate <=> Fumarate + Ammonia (R00490, EC 4.3.1.1). Catalysed by aspartate ammonia-lyase: BSQ33_10040.
  L-Aspartate <=> D-Aspartate (R00491, EC 5.1.1.13). Catalysed by aspartate racemase: BSQ33_16670.
  L-Aspartate <=> L-Asparagine. ATP + L-Aspartate + L-Glutamine + H2O <=> AMP + Diphosphate + L-Asparagine + L-Glutamate (R00578, EC 6.3.5.4). Catalysed by asparagine synthase (glutamine-hydrolysing): asnB (BSQ33_13790).
  L-Aspartate => N6-(1,2-Dicarboxyethyl)-AMP. GTP + IMP + L-Aspartate <=> GDP + Orthophosphate + N6-(1,2-Dicarboxyethyl)-AMP (R01135, EC 6.3.4.4). Catalysed by adenylosuccinate synthase: BSQ33_10555.
  N6-(1,2-Dicarboxyethyl)-AMP => Fumarate. N6-(1,2-Dicarboxyethyl)-AMP <=> Fumarate + AMP (R01083, EC 4.3.2.2). Catalysed by adenylosuccinate lyase: BSQ33_02680.
  L-Aspartate => N-Carbamoyl-L-aspartate. Carbamoyl phosphate + L-Aspartate <=> Orthophosphate + N-Carbamoyl-L-aspartate (R01397, EC 2.1.3.2). Catalysed by aspartate carbamoyltransferase catalytic subunit: BSQ33_10995; aspartate carbamoyltransferase regulatory subunit: BSQ33_10990.
  L-Aspartate => N-(L-Arginino)succinate. ATP + L-Citrulline + L-Aspartate <=> AMP + Diphosphate + N-(L-Arginino)succinate (R01954, EC 6.3.4.5). Catalysed by argininosuccinate synthase: BSQ33_10290.

Compounds on the reference map, across all species
Ammonia; Pyruvate; L-Glutamate; 2-Oxoglutarate; Oxaloacetate; L-Alanine; Succinate; L-Aspartate; L-Glutamine; Fumarate; L-Asparagine; Citrate; Carbamoyl phosphate; Succinate semialdehyde; 4-Aminobutanoate; D-Glucosamine 6-phosphate; D-Aspartate; N-Carbamoyl-L-aspartate; 2-Oxoglutaramate; N-Acetyl-L-aspartate; 2-Oxosuccinamate; 5-Phosphoribosylamine; N-(L-Arginino)succinate; N6-(1,2-Dicarboxyethyl)-AMP; (S)-1-Pyrroline-5-carboxylate; N-Acetylaspartylglutamate; beta-Citryl-L-glutamate; N-Acetylaspartylglutamylglutamate

This pathway is Alanine, aspartate and glutamate metabolism - Vibrio gazogenes.
KEGG pathway vga00250
Class: Metabolism > Amino acid metabolism

Related pathways
  Glycolysis / Gluconeogenesis; Citrate cycle (TCA cycle); Arginine biosynthesis; Purine metabolism; Pyrimidine metabolism; Glycine, serine and threonine metabolism; Monobactam biosynthesis; Lysine biosynthesis; Arginine and proline metabolism; Histidine metabolism; beta-Alanine metabolism; Cyanoamino acid metabolism; D-Amino acid metabolism; Glutathione metabolism; Amino sugar and nucleotide sugar metabolism; Pyruvate metabolism; Glyoxylate and dicarboxylate metabolism; Butanoate metabolism; C5-Branched dibasic acid metabolism; Nicotinate and nicotinamide metabolism; Pantothenate and CoA biosynthesis; Porphyrin metabolism; Nitrogen metabolism
